Organism: Algorimicrobium echini. Proteins placed by automatic annotation (unreviewed entries).

Other members. Genes: SAMN04487989_10199 (A0A1I4YL66)

Pathway: purine nucleoside salvage (purine metabolism) in Algorimicrobium echini.
